Formaldehyde degradation in Penicillium italicum

Class: One-carbon metabolism. Proteins placed by automatic annotation (unreviewed entries).

Sub-pathway: formate from formaldehyde (glutathione route)
Step 1 of 3: S-(hydroxymethyl)glutathione synthase (EC 4.4.1.22). Genes: PITC_009750 (A0A0A2KFX4)
  S-(hydroxymethyl)glutathione = glutathione + formaldehyde [RHEA:22488]
